Organism: Digitaria exilis
Source: MapMan bin assignment (PLAZA 5.0)

Genes assigned to this bin (3):
- Dexi6A01G0009320
- Dexi6A01G0009330
- Dexi6B01G0008060

MapMan bin: Protein translocation > chloroplast > thylakoid membrane Sec1 translocation system > component SecY1
Identifier: 23.1.5.2
Parent bin: Protein translocation > chloroplast > thylakoid membrane Sec1 translocation system
